Glycerol fermentation in Bipolaris oryzae ATCC 44560

Class: Polyol metabolism. Proteins placed by automatic annotation (unreviewed entries).

Sub-pathway: glycerone phosphate from glycerol (oxidative route)
Step 2 of 2: glycerone kinase (EC 2.7.1.29); triokinase (EC 2.7.1.28). Genes: COCMIDRAFT_33722 (W6ZFQ1), COCMIDRAFT_3711 (W6ZUB6)
  dihydroxyacetone + ATP = dihydroxyacetone phosphate + ADP + H(+) [RHEA:15773]
  D-glyceraldehyde + ATP = D-glyceraldehyde 3-phosphate + ADP + H(+) [RHEA:13941]
